Gut microbiome atlas model msp_0961: Glycerolipid metabolism
Organism: unclassified Clostridiales 2 (metagenomic species pangenome msp_0961)
8 reactions.
The model file names no subsystems; reactions are grouped by the subsystem or pathway that their identifiers have in BiGG, VMH, KEGG or MetaCyc, so a group may be only a fragment of its pathway.

1. Glycerol:NAD+ oxidoreductase (rxn00763), EC 1.1.1.1, 1.1.1.2, 1.1.1.21, 1.1.1.72
   NADH + H+ + D-Glyceraldehyde → NAD + Glycerol  (cytosol)

2. Glycerol:NADP+ oxidoreductase (rxn00765), EC 1.1.1.1, 1.1.1.2, 1.1.1.21, 1.1.1.72
   NADPH + H+ + D-Glyceraldehyde → NADP + Glycerol  (cytosol)

3. Glycerol-ester acylhydrolase (rxn00983), EC 3.1.1.23, 3.1.1.79
   H2O + Glyceride → Carboxylic acid + H+ + Glycerol  (cytosol)

4. acyl-CoA:sn-glycerol-3-phosphate 1-O-acyltransferase (rxn05901), EC 2.3.1.15
   Glycerol-3-phosphate + Acyl-CoA → CoA + 1-Acyl-sn-glycerol 3-phosphate  (cytosol)

5. 1-acylglycerol-3-phosphate O-acyltransferase (rxn06140), EC 2.3.1.51
   1-Acyl-sn-glycerol 3-phosphate + Acyl-CoA → CoA + 1,2-diacyl-sn-glycerol 3-phosphate  (cytosol)

6. ATP:1,2-diacylglycerol 3-phosphotransferase (rxn06139), EC 2.7.1.107
   ATP + 1,2-Diacyl-sn-glycerol → ADP + 1,2-diacyl-sn-glycerol 3-phosphate  (cytosol)

7. UDPglucose:1,2-diacylglycerol 3-D-glucosyltransferase (rxn06219), EC 2.4.1.157
   UDP-glucose + 1,2-Diacyl-sn-glycerol ⇌ UDP + Glcbeta1->3acyl2Gro  (cytosol)

8. Diglucosyl diacylglycerol synthase (rxn06671), EC 2.4.1.-
   UDP-glucose + Glcbeta1->3acyl2Gro ⇌ UDP + Diglucosyl-diacylglycerol  (cytosol)